Organism: Neospora caninum. Proteins placed by automatic annotation (unreviewed entries).

Sub-pathway: dUMP from dCTP (dUTP route)
Step 2 of 2: dUTP diphosphatase (EC 3.6.1.23). Genes: NCLIV_032950 (F0VIE6)
  dUTP + H2O = dUMP + diphosphate + H(+) [RHEA:10248]

Pathway: dUMP biosynthesis (pyrimidine metabolism) in Neospora caninum.
